A KEGG organism pathway
Organism: Streptomyces liangshanensis (Prokaryotes > Bacteria > Actinomycetota > Streptomyces)
Derived from the reference map by orthology, which does not show that the pathway is active here.

Reaction sequence 1 (genes listed for only part of it)
Step 1: L-Aspartate => 4-Phospho-L-aspartate. ATP + L-Aspartate <=> ADP + 4-Phospho-L-aspartate (R00480, EC 2.7.2.4). Catalysed by aspartate kinase: HA039_15370.
Step 2: 4-Phospho-L-aspartate => L-Aspartate 4-semialdehyde. L-Aspartate 4-semialdehyde + Orthophosphate + NADP+ <=> 4-Phospho-L-aspartate + NADPH + H+ (R02291, EC 1.2.1.11). Catalysed by aspartate-semialdehyde dehydrogenase: HA039_15365, HA039_23255.
Step 3: L-Aspartate 4-semialdehyde <=> L-Homoserine. L-Homoserine + NAD+ <=> L-Aspartate 4-semialdehyde + NADH + H+ (R01773, EC 1.1.1.3). Catalysed by homoserine dehydrogenase: HA039_10490. Alternatively: L-Homoserine + NADP+ <=> L-Aspartate 4-semialdehyde + NADPH + H+ (R01775, EC 1.1.1.3). Catalysed by homoserine dehydrogenase: HA039_10490.
Step 4: L-Homoserine <=> O-Succinyl-L-homoserine. Succinyl-CoA + L-Homoserine <=> CoA + O-Succinyl-L-homoserine (R01777, EC 2.3.1.46). Catalysed by homoserine O-acetyltransferase/O-succinyltransferase: HA039_30435, HA039_02445.
Step 5: O-Succinyl-L-homoserine => L-Cystathionine. O-Succinyl-L-homoserine + L-Cysteine <=> L-Cystathionine + Succinate (R03260, EC 2.5.1.48). Catalysed by cystathionine gamma-synthase: HA039_12135.
Step 6: From the product of step 3: L-Homoserine => O-Phospho-L-homoserine. ATP + L-Homoserine <=> ADP + O-Phospho-L-homoserine (R01771, EC 2.7.1.39). Catalysed by homoserine kinase: HA039_10480.
Step 7: O-Phospho-L-homoserine => L-Cystathionine. Reaction R13363. No gene is listed for this step.
Step 8: L-Cystathionine => L-Homocysteine. L-Cystathionine + H2O <=> L-Homocysteine + Ammonia + Pyruvate (R01286, EC 4.4.1.13). Catalysed by cysteine-S-conjugate beta-lyase: HA039_15660.
Step 9: L-Homocysteine => L-Methionine. 5-Methyltetrahydrofolate + L-Homocysteine <=> Tetrahydrofolate + L-Methionine (R00946, EC 2.1.1.13). Catalysed by 5-methyltetrahydrofolate--homocysteine methyltransferase: metH (HA039_27860). Alternatively: 5-Methyltetrahydropteroyltri-L-glutamate + L-Homocysteine <=> Tetrahydropteroyltri-L-glutamate + L-Methionine (R04405, EC 2.1.1.14). Catalysed by 5-methyltetrahydropteroyltriglutamate--homocysteine methyltransferase: metE (HA039_01320).

Reaction sequence 2
Step 1: L-Methionine => S-Adenosyl-L-methionine. Orthophosphate + Diphosphate + S-Adenosyl-L-methionine <=> ATP + L-Methionine + H2O (R00177, EC 2.5.1.6). Catalysed by S-adenosylmethionine synthetase: HA039_28880.
Step 2: S-Adenosyl-L-methionine => S-Adenosyl-L-homocysteine. S-Adenosyl-L-methionine + DNA cytosine <=> S-Adenosyl-L-homocysteine + 5-Methylcytosine in DNA (R04858, EC 2.1.1.37). Catalysed by DNA (cytosine-5)-methyltransferase 1: HA039_14970, HA039_14975, HA039_17915, HA039_22315.
Step 3: S-Adenosyl-L-homocysteine => L-Homocysteine. S-Adenosyl-L-homocysteine + H2O <=> Adenosine + L-Homocysteine (R00192, EC 3.13.2.1). Catalysed by adenosylhomocysteinase: HA039_21625.
Step 4: L-Serine + L-Homocysteine => L-Cystathionine. L-Serine + L-Homocysteine <=> L-Cystathionine + H2O (R01290, EC 4.2.1.22). Catalysed by cystathionine beta-synthase: HA039_21230, HA039_32280.

Further reactions
- S-Adenosylmethioninamine => 5'-Methylthioadenosine. S-Adenosylmethioninamine + Putrescine <=> 5'-Methylthioadenosine + Spermidine (R01920, EC 2.5.1.16). Catalysed by spermidine synthase: HA039_15685.
- 5'-Methylthioadenosine => 5-Methylthio-D-ribose. 5'-Methylthioadenosine + H2O <=> Adenine + 5-Methylthio-D-ribose (R01401, EC 3.2.2.9). Catalysed by adenosylhomocysteine nucleosidase: HA039_07595.
- 5'-Methylthioadenosine => S-Methyl-5-thio-D-ribose 1-phosphate. 5'-Methylthioadenosine + Orthophosphate <=> Adenine + S-Methyl-5-thio-D-ribose 1-phosphate (R01402, EC 2.4.2.28). Catalysed by 5'-methylthioadenosine phosphorylase: HA039_20200; purine-nucleoside/S-methyl-5'-thioadenosine phosphorylase / adenosine deaminase: pgeF (HA039_25655).
- S-Methyl-5-thio-D-ribose 1-phosphate <=> S-Methyl-5-thio-D-ribulose 1-phosphate (R04420, EC 5.3.1.23). Catalysed by methylthioribose-1-phosphate isomerase: mtnA (HA039_21685).
- S-Adenosyl-L-homocysteine => S-Ribosyl-L-homocysteine. S-Adenosyl-L-homocysteine + H2O <=> S-Ribosyl-L-homocysteine + Adenine (R00194, EC 3.2.2.9). Catalysed by adenosylhomocysteine nucleosidase: HA039_07595.
- L-Cystathionine <=> L-Cysteine. L-Cystathionine + H2O <=> L-Cysteine + Ammonia + 2-Oxobutanoate (R01001, EC 4.4.1.1). Catalysed by cystathionine gamma-lyase: HA039_17280.
- O-Acetyl-L-serine + Hydrogen sulfide => L-Cysteine. O-Acetyl-L-serine + Hydrogen sulfide <=> L-Cysteine + Acetate (R00897, EC 2.5.1.47). Catalysed by cysteine synthase: HA039_31550, HA039_00670, HA039_02655.
- Methanethiol => L-Methionine. O-Acetyl-L-homoserine + Methanethiol <=> L-Methionine + Acetate (R00651, EC 2.5.1.49). Catalysed by O-acetylhomoserine (thiol)-lyase: HA039_02440.
- L-Homocysteine => L-Methionine. S-Methyl-L-methionine + L-Homocysteine <=> 2 L-Methionine (R11063, EC 2.1.1.10). Catalysed by homocysteine S-methyltransferase: mmuM (HA039_07345).
- L-Homoserine => O-Acetyl-L-homoserine. Acetyl-CoA + L-Homoserine <=> CoA + O-Acetyl-L-homoserine (R01776, EC 2.3.1.31). Catalysed by homoserine O-acetyltransferase/O-succinyltransferase: HA039_30435, HA039_02445.
- O-Acetyl-L-homoserine => L-Homocysteine. O-Acetyl-L-homoserine + Hydrogen sulfide <=> L-Homocysteine + Acetate (R01287, EC 2.5.1.49). Catalysed by O-acetylhomoserine (thiol)-lyase: HA039_02440.
- O-Acetyl-L-homoserine => L-Homocysteine. O-Acetyl-L-homoserine + Thiosulfate + Thioredoxin + H+ <=> L-Homocysteine + Sulfite + Thioredoxin disulfide + Acetate (R02026). Catalysed by cystathionine gamma-synthase: HA039_12135; O-acetylhomoserine (thiol)-lyase: HA039_02440.
- O-Acetyl-L-homoserine => L-Cystathionine. O-Acetyl-L-homoserine + L-Cysteine <=> L-Cystathionine + Acetate (R03217, EC 2.5.1.48). Catalysed by cystathionine gamma-synthase: HA039_12135.
- O-Succinyl-L-homoserine => 2-Oxobutanoate. O-Succinyl-L-homoserine + H2O <=> 2-Oxobutanoate + Succinate + Ammonia (R00999, EC 2.5.1.48). Catalysed by cystathionine gamma-synthase: HA039_12135.
- 2-Oxobutanoate <=> (S)-2-Aminobutanoate. (S)-2-Aminobutanoate + 2-Oxoglutarate <=> 2-Oxobutanoate + L-Glutamate (R10991, EC 2.6.1.42). Catalysed by branched-chain amino acid aminotransferase: HA039_09405, HA039_28540.
- (S)-2-Aminobutanoate => gamma-L-Glutamyl-L-2-aminobutyrate. ATP + L-Glutamate + (S)-2-Aminobutanoate <=> ADP + Orthophosphate + gamma-L-Glutamyl-L-2-aminobutyrate (R10993, EC 6.3.2.2). Catalysed by glutamate---cysteine ligase: egtA (HA039_02850).
- O-Succinyl-L-homoserine => L-Homocysteine. O-Succinyl-L-homoserine + Hydrogen sulfide <=> L-Homocysteine + Succinate (R01288, EC 2.5.1.48). Catalysed by cystathionine gamma-synthase: HA039_12135.
- L-Cysteine <=> Pyruvate. L-Cysteine + H2O <=> Hydrogen sulfide + Pyruvate + Ammonia (R00782, EC 4.4.1.1, 4.4.1.13). Catalysed by cystathionine gamma-lyase: HA039_17280; cysteine-S-conjugate beta-lyase: HA039_15660.
- 3-Sulfino-L-alanine => 3-Sulfinylpyruvate. 3-Sulfino-L-alanine + 2-Oxoglutarate <=> 3-Sulfinylpyruvate + L-Glutamate (R02619, EC 2.6.1.1). Catalysed by aspartate aminotransferase: HA039_13560.
- Mercaptopyruvate => Pyruvate. Mercaptopyruvate + Thioredoxin <=> Hydrogen sulfide + Pyruvate + Thioredoxin disulfide (R03105, EC 2.8.1.2). Catalysed by thiosulfate/3-mercaptopyruvate sulfurtransferase: HA039_07945, HA039_18665.
- L-Cysteine <=> Mercaptopyruvate. L-Cysteine + 2-Oxoglutarate <=> Mercaptopyruvate + Glutamate (R00896, EC 2.6.1.1). Catalysed by aspartate aminotransferase: HA039_13560.
- L-Cysteate <=> 3-Sulfopyruvate. L-Cysteate + 2-Oxoglutarate <=> 3-Sulfopyruvate + L-Glutamate (R02433, EC 2.6.1.1). Catalysed by aspartate aminotransferase: HA039_13560.
- D-Cysteine => Pyruvate. D-Cysteine + H2O <=> Hydrogen sulfide + Ammonia + Pyruvate (R01874, EC 4.4.1.15). Catalysed by D-cysteine desulfhydrase: HA039_00525.
- L-Cystine => Thiocysteine. L-Cystine + H2O <=> Pyruvate + Ammonia + Thiocysteine (R02408, EC 4.4.1.1, 4.4.1.13). Catalysed by cystathionine gamma-lyase: HA039_17280; cysteine-S-conjugate beta-lyase: HA039_15660.
- L-Serine => Dehydroalanine. L-Serine <=> Dehydroalanine + H2O (R00590, EC 4.3.1.17). Catalysed by L-serine dehydratase: HA039_09685.
- O-Phospho-L-serine <=> 3-Phosphonooxypyruvate. O-Phospho-L-serine + 2-Oxoglutarate <=> 3-Phosphonooxypyruvate + L-Glutamate (R04173, EC 2.6.1.52). Catalysed by phosphoserine aminotransferase: serC (HA039_19700).
- 3-Phosphonooxypyruvate <=> 3-Phospho-D-glycerate. 3-Phospho-D-glycerate + NAD+ <=> 3-Phosphonooxypyruvate + NADH + H+ (R01513, EC 1.1.1.95). Catalysed by D-3-phosphoglycerate dehydrogenase / 2-oxoglutarate reductase: HA039_07125, HA039_09440.
- O-Phospho-L-serine => L-Cysteine. O-Phospho-L-serine + Hydrogen sulfide <=> L-Cysteine + Orthophosphate (R07274, EC 2.5.1.47). Catalysed by cysteine synthase: HA039_31550, HA039_00670, HA039_02655.
- 1-Aminocyclopropane-1-carboxylate => 2-Oxobutanoate. 1-Aminocyclopropane-1-carboxylate + H2O <=> 2-Oxobutanoate + Ammonia (R00997, EC 3.5.99.7). Catalysed by 1-aminocyclopropane-1-carboxylate deaminase: HA039_10790.
- (2R)-3-Sulfolactate <=> 3-Sulfopyruvate. (2R)-3-Sulfolactate + NAD+ <=> 3-Sulfopyruvate + NADH + H+ (R07136, EC 1.1.1.37). Catalysed by malate dehydrogenase: HA039_12745.

The pathway described above: Cysteine and methionine metabolism - Streptomyces liangshanensis
KEGG pathway slia00270
Class: Metabolism > Amino acid metabolism

Modules complete in this genome
- Methionine degradation (M00035)
- Cysteine biosynthesis, homocysteine + serine => cysteine (M00338)
- Methionine biosynthesis, aspartate => homoserine => methionine (M00017)
